One subsystem of EMBL GEMs Albidovulum xiamenense CGMCC 1 10789, a genome-scale metabolic model of Albidovulum xiamenense CGMCC 1 10789: 17 reactions and 15 genes.
The model file names no subsystems; reactions are grouped by the subsystem or pathway that their identifiers have in BiGG, VMH, KEGG or MetaCyc, so a group may be only a fragment of its pathway.

- Acetyl-CoA + L-Homoserine ⇌ CoA + O Acetyl L homoserine in the cytosol. Homoserine O trans acetylase (EC 2.3.1.31), encoded by WP_092499122.1 or WP_092500943.1.
- Hydrogen sulfide + O Acetyl L homoserine → Acetate + H+ + L-Homocysteine in the cytosol. O acetylhomoserine  thiol  lyase (EC 2.5.1.49), encoded by WP_092499122.1 or WP_092501282.1.
- S-Adenosyl-L-homocysteine + H2O ⇌ Adenosine + L-Homocysteine in the cytosol. Adenosylhomocysteinase (EC 3.3.1.1), encoded by WP_092497327.1.
- S-Adenosyl-L-methionine + L-Homocysteine → S-Adenosyl-L-homocysteine + H+ + L-Methionine in the cytosol. Homocysteine S-methyltransferase (EC 2.1.1.10), encoded by WP_092501002.1.
- S-Adenosyl-L-methionine + Cytosine ⇌ S-Adenosyl-L-homocysteine + H+ + 5-Methylcytosine in the cytosol. Cytosine 5 methyltransferase (EC 2.1.1.37), no gene assigned.
- ATP + H2O + L-Methionine → S-Adenosyl-L-methionine + Phosphate + Diphosphate in the cytosol. Methionine adenosyltransferase (EC 2.5.1.6), encoded by WP_092499649.1.
- Hydrogen peroxide + L-Methionine → H2O + L-Methionine Sulfoxide in the cytosol. Methionine oxidation (spontaneous), spontaneous (no gene).
- L-Methionine Sulfoxide + Reduced thioredoxin → H2O + L-Methionine + Oxidized thioredoxin in the cytosol. L-methionine-S-oxide reductase (EC 1.8.4.14), encoded by (WP_092497348.1 and WP_092499889.1) or (WP_092497600.1 and WP_092499889.1) or (WP_092498292.1 and WP_092499889.1).
- Hydrogen peroxide + L-Methionine → H2O + L-methionine-R-sulfoxide in the cytosol. Methionine oxidation 2 (spontaneous), spontaneous (no gene).
- L-methionine-R-sulfoxide + Reduced thioredoxin → H2O + L-Methionine + Oxidized thioredoxin in the cytosol. L-methionine-R-sulfoxide reductase (EC 1.8.4.14), encoded by WP_092499258.1 or (WP_092497348.1 and WP_092499258.1) or (WP_092497600.1 and WP_092499258.1) or (WP_092498292.1 and WP_092499258.1).
- 5-Methyltetrahydrofolate + L-Homocysteine → H+ + L-Methionine + 5,6,7,8-Tetrahydrofolate in the cytosol. Methionine synthase (EC 2.1.1.13), encoded by WP_092500927.1 or WP_092501022.1.
- L-Homoserine + Succinyl-CoA → CoA + O-Succinyl-L-homoserine in the cytosol. Homoserine O-succinyltransferase (EC 2.3.1.46), encoded by WP_092500943.1.
- L-Cysteine + O-Succinyl-L-homoserine → L-Cystathionine + H+ + Succinate in the cytosol. O-succinylhomoserine lyase (L-cysteine) (EC 2.5.1.48), encoded by WP_092499122.1 or WP_092501282.1 or (WP_092500024.1 and WP_092501282.1).
- L-Cystathionine + H2O → 2-Oxobutanoate + L-Cysteine + Ammonium in the cytosol. Cystathionine g lyase (EC 4.4.1.1), encoded by WP_092501282.1.
- L-Cystathionine + H2O → L-Homocysteine + Ammonium + Pyruvate in the cytosol. Cystathionine b-lyase (EC 4.4.1.8), encoded by WP_092496980.1 or WP_092499122.1 or WP_092501282.1.
- Hydrogen sulfide + O-Succinyl-L-homoserine → H+ + L-Homocysteine + Succinate in the cytosol. O-succinylhomoserine lyase (H2S) (EC 2.5.1.48), encoded by WP_092499122.1 or WP_092501282.1.
- H2O + O-Succinyl-L-homoserine → 2-Oxobutanoate + H+ + Ammonium + Succinate in the cytosol. O succinylhomoserine lyase  elimination   reversible (EC 4.2.99.9), encoded by WP_092501282.1 or (WP_092500024.1 and WP_092501282.1).

Genes: WP_092497327.1, WP_092499122.1, WP_092501282.1, WP_092496980.1, WP_092501002.1, WP_092500943.1, WP_092499649.1, WP_092500927.1, WP_092501022.1, WP_092497348.1, WP_092499889.1, WP_092497600.1, WP_092498292.1, WP_092499258.1, WP_092500024.1

Subsystem: Methionine Metabolism